Pathway: Amino sugar and nucleotide sugar metabolism - Entamoeba invadens
KEGG pathway eiv00520
Organism: Entamoeba invadens (Eukaryotes > Protists > Amoebozoa > Entamoeba)
Derived from the reference map by orthology, which does not show that the pathway is active here.
Class: Metabolism > Glycan biosynthesis and metabolism

[UDP-Glc biosynthesis, Glc => UDP-Glc (module M00549, complete in this genome)]
1. alpha-D-Glucose => alpha-D-Glucose 6-phosphate. ATP + alpha-D-Glucose <=> ADP + alpha-D-Glucose 6-phosphate (R01786, EC 2.7.1.1). Catalysed by hexokinase: EIN_020650, EIN_064730.
2. alpha-D-Glucose 6-phosphate <=> D-Glucose 1-phosphate. D-Glucose 1-phosphate <=> alpha-D-Glucose 6-phosphate (R00959, EC 5.4.2.2). Catalysed by phosphoglucomutase: EIN_078960, EIN_410050.
3. D-Glucose 1-phosphate <=> UDP-glucose. UTP + D-Glucose 1-phosphate <=> Diphosphate + UDP-glucose (R00289, EC 2.7.7.9). Catalysed by UTP--glucose-1-phosphate uridylyltransferase: EIN_172520.

[GDP-Man biosynthesis, Man => GDP-Man (module M01015, complete in this genome)]
1. D-Mannose => D-Mannose 6-phosphate. ATP + D-Mannose <=> ADP + D-Mannose 6-phosphate (R01326, EC 2.7.1.1). Catalysed by hexokinase: EIN_020650, EIN_064730.
2. D-Mannose 6-phosphate <=> D-Mannose 1-phosphate (R01818, EC 5.4.2.8). Catalysed by phosphomannomutase: EIN_247060; phosphomannomutase: EIN_489590.
3. D-Mannose 1-phosphate <=> GDP-mannose. GTP + D-Mannose 1-phosphate <=> Diphosphate + GDP-mannose (R00885, EC 2.7.7.13). Catalysed by mannose-1-phosphate guanylyltransferase: EIN_282070.

[UDP-GlcNAc biosynthesis, eukaryotes, Fru-6P => UDP-GlcNAc (module M00892, partly present)]
1. D-Fructose 6-phosphate => D-Glucosamine 6-phosphate. L-Glutamine + D-Fructose 6-phosphate <=> L-Glutamate + D-Glucosamine 6-phosphate (R00768, EC 2.6.1.16). Catalysed by glutamine---fructose-6-phosphate transaminase (isomerizing): EIN_228360.
2. D-Glucosamine 6-phosphate => N-Acetyl-D-glucosamine 6-phosphate. Acetyl-CoA + D-Glucosamine 6-phosphate <=> CoA + N-Acetyl-D-glucosamine 6-phosphate (R02058, EC 2.3.1.4). Catalysed by glucosamine-phosphate N-acetyltransferase: EIN_019010, EIN_057730.
3. N-Acetyl-D-glucosamine 6-phosphate <=> N-Acetyl-alpha-D-glucosamine 1-phosphate. Reaction R08193. No gene is listed for this step.
4. N-Acetyl-alpha-D-glucosamine 1-phosphate => UDP-N-acetyl-alpha-D-glucosamine. UTP + N-Acetyl-alpha-D-glucosamine 1-phosphate <=> Diphosphate + UDP-N-acetyl-alpha-D-glucosamine (R00416, EC 2.7.7.23). Catalysed by UDP-N-acetylglucosamine/UDP-N-acetylgalactosamine diphosphorylase: EIN_173290, EIN_173310, EIN_381360.

[Further reactions]
- N-Acetyl-alpha-D-galactosamine 1-phosphate <=> UDP-N-acetyl-D-galactosamine. UTP + N-Acetyl-alpha-D-galactosamine 1-phosphate <=> Diphosphate + UDP-N-acetyl-D-galactosamine (R10183, EC 2.7.7.83). Catalysed by UDP-N-acetylglucosamine/UDP-N-acetylgalactosamine diphosphorylase: EIN_173290, EIN_173310, EIN_381360.
- D-Fructose 6-phosphate <=> D-Mannose 6-phosphate. D-Mannose 6-phosphate <=> D-Fructose 6-phosphate (R00772, EC 5.3.1.8). Catalysed by mannose-6-phosphate isomerase: EIN_359780.
- alpha-D-Galactose => alpha-D-Galactose 1-phosphate. ATP + alpha-D-Galactose <=> ADP + alpha-D-Galactose 1-phosphate (R01092, EC 2.7.1.6). Catalysed by galactokinase: EIN_313280.
- UDP-glucose <=> UDP-alpha-D-galactose (R00291, EC 5.1.3.2). Catalysed by UDP-glucose 4-epimerase: EIN_097240, EIN_097350.
- D-Glucosamine 6-phosphate => D-Fructose 6-phosphate. D-Glucosamine 6-phosphate + H2O <=> D-Fructose 6-phosphate + Ammonia (R00765, EC 3.5.99.6). Catalysed by glucosamine-6-phosphate deaminase: EIN_249180.
- UDP-N-acetyl-alpha-D-glucosamine => Chitin. UDP-N-acetyl-alpha-D-glucosamine + Chitin <=> UDP + Chitin (R02335, EC 2.4.1.16). Catalysed by chitin synthase: EIN_066020.
- Chitin => N-Acetyl-D-glucosamine. Chitin + H2O <=> N-Acetyl-D-glucosamine + Chitin (R01206, EC 3.2.1.14). Catalysed by chitinase: EIN_085570, EIN_096870, EIN_136020, EIN_404540, EIN_487670.
- D-Glucosamine => D-Glucosamine 6-phosphate. ATP + D-Glucosamine <=> ADP + D-Glucosamine 6-phosphate (R01961, EC 2.7.1.1). Catalysed by hexokinase: EIN_020650, EIN_064730.
- Chitin => Chitobiose. Chitin + H2O <=> Chitobiose + Chitin (R02334, EC 3.2.1.14). Catalysed by chitinase: EIN_085570, EIN_096870, EIN_136020, EIN_404540, EIN_487670.
- Chitobiose => N-Acetyl-D-glucosamine. Chitobiose + H2O <=> 2 N-Acetyl-D-glucosamine (R00022, EC 3.2.1.52). Catalysed by hexosaminidase: EIN_135640, EIN_146040, EIN_327280.
- alpha-D-Glucose 6-phosphate <=> beta-D-Fructose 6-phosphate (R02740, EC 5.3.1.9). Catalysed by glucose-6-phosphate isomerase: EIN_469870.
- alpha-D-Glucose 6-phosphate <=> D-Fructose 6-phosphate (R13199, EC 5.3.1.9). Catalysed by glucose-6-phosphate isomerase: EIN_469870.
- D-Fructose => D-Fructose 6-phosphate. ATP + D-Fructose <=> ADP + D-Fructose 6-phosphate (R00760, EC 2.7.1.1, 2.7.1.4). Catalysed by hexokinase: EIN_020650, EIN_064730; fructokinase: EIN_026440.

[Modules complete in this genome]
- UDP-Glc biosynthesis, Glc => UDP-Glc (M00549)
- GDP-Man biosynthesis, Man => GDP-Man (M01015)
- GDP-Man biosynthesis, Fru-6P => GDP-Man (M01000)
